Pathway: Mismatch repair - Petaurus breviceps papuanus (sugar glider)
KEGG pathway pbrv03430
Organism: Petaurus breviceps papuanus (sugar glider) (Eukaryotes > Animals > Mammals > other Metatheria)
Derived from the reference map by orthology, which does not show that the pathway is active here.
Class: Genetic Information Processing > Replication and repair

DNA mismatch repair (MMR) is a highly conserved biological pathway that plays a key role in maintaining genomic stability. MMR corrects DNA mismatches generated during DNA replication, thereby preventing mutations from becoming permanent in dividing cells. MMR also suppresses homologous recombination and was recently shown to play a role in DNA damage signaling. Defects in MMR are associated with genome-wide instability, predisposition to certain types of cancer including HNPCC, resistance to certain chemotherapeutic agents, and abnormalities in meiosis and sterility in mammalian systems. The Escherichia coli MMR pathway has been extensively studied and is well characterized. In E. coli, the mismatch-activated MutS-MutL-ATP complex licenses MutH to incise the nearest unmethylated GATC sequence. UvrD and an exonuclease generate a gap. This gap is filled by pol III and DNA ligase. The GATC sites are then methylated by Dam. Several human MMR proteins have been identified based on their homology to E. coli MMR proteins. These include human homologs of MutS and MutL. Although E. coli MutS and MutL proteins are homodimers, human MutS and MutL homologs are heterodimers. The role of hemimethylated dGATC sites as a signal for strand discrimination is not conserved from E. coli to human. Human MMR is presumed to be nick-directed in vivo, and is thought to discriminate daughter and template strands using a strand-specific nick.

## Genes
  POLD2 (138149042): DNA polymerase delta subunit 2 [K02328]
  SSBP1 (138160680): single-strand DNA-binding protein [K03111]
  POLD3 (138148264): DNA polymerase delta subunit 3 [K03504]
  POLD4 (138144914): DNA polymerase delta subunit 4 [K03505]
  PCNA (138146807): proliferating cell nuclear antigen [K04802]
  RPA1 (138162465): replication factor A1 [K07466]
  MLH1 (138158213): DNA mismatch repair protein MLH1 [K08734]
  MSH2 (138148812): DNA mismatch repair protein MSH2 [K08735]
  MSH3 (138158795): DNA mismatch repair protein MSH3 [K08736]
  MSH6 (138148816): DNA mismatch repair protein MSH6 [K08737]
  MLH3 (138164424): DNA mismatch repair protein MLH3 [K08739]
  RPA2 (138154256): replication factor A2 [K10739]
  RPA3 (138166021): replication factor A3 [K10740]
  EXO1 (138143243): exonuclease 1 [K10746; EC 3.1.-.-]
  LIG1 (138173318): DNA ligase 1 [K10747; EC 6.5.1.1, 6.5.1.6, 6.5.1.7]
  RFC1 (138146457): replication factor C subunit 1 [K10754]
  RFC2 (138162388): replication factor C subunit 2/4 [K10755]
  RFC4 (138174439): replication factor C subunit 2/4 [K10755]
  RFC3 (138155235): replication factor C subunit 3/5 [K10756]
  RFC5 (138156270): replication factor C subunit 3/5 [K10756]
  PMS2 (138158732): DNA mismatch repair protein PMS2 [K10858]
